A KEGG organism pathway
Organism: Desulfobacula toluolica (Prokaryotes > Bacteria > Thermodesulfobacteriota > Desulfobacula)
Genes are placed on KEGG's reference pathway by orthology. The organism may not use every step.

Genes:
icd (TOL2_C02380): Icd: isocitrate dehydrogenase [K00031; EC 1.1.1.42]
hmgL (TOL2_C06710): HmgL: predicted hydroxymethylglutaryl-CoA lyase [K01640; EC 4.1.3.4]
mvaB (TOL2_C26240): MvaB: hydroxymehtylglutaryl-CoA lyase [K01640; EC 4.1.3.4]
TOL2_C06860: long-chain fatty acid CoA-ligase [K01897; EC 6.2.1.3]
lcfB (TOL2_C26900): LcfB: long-chain-fatty-acid--CoA ligase [K01897; EC 6.2.1.3]
lcfB2 (TOL2_C27090): LcfB2: long-chain-fatty-acid--CoA ligase [K01897; EC 6.2.1.3]
lcfB3 (TOL2_C27260): LcfB3: long-chain-fatty-acid--CoA ligase [K01897; EC 6.2.1.3]
lcfB4 (TOL2_C27460): LcfB4: long-chain-fatty-acid--CoA ligase [K01897; EC 6.2.1.3]
lcfB5 (TOL2_C27650): LcfB5: long-chain-fatty-acid--CoA ligase [K01897; EC 6.2.1.3]
fadD (TOL2_C37120): FadD: long-chain-fatty-acid--CoA ligase [K01897; EC 6.2.1.3]
menE (TOL2_C38520): MenE: predicted 2-succinylbenzoate-CoA ligase [K01897; EC 6.2.1.3]
katA (TOL2_C02280): KatA: catalase [K03781; EC 1.11.1.6]

The pathway described above: Peroxisome - Desulfobacula toluolica
KEGG pathway dto04146
Class: Cellular Processes > Transport and catabolism
